Organism: Ceratophyllum demersum
Source: MapMan bin assignment (PLAZA 5.0)

Large subunit (2):
CDE02G3705, CDE08G0949

Small subunit (2):
CDE02G3666 CDE09G1207

MapMan bin: Amino acid metabolism > biosynthesis > glutamate family > glutamate-derived amino acids > arginine > carbamoyl phosphate synthetase heterodimer
Identifier: 4.1.1.1.2.1
Parent bin: Amino acid metabolism > biosynthesis > glutamate family > glutamate-derived amino acids > arginine
Child terms with annotated genes: Amino acid metabolism > biosynthesis > glutamate family > glutamate-derived amino acids > arginine > carbamoyl phosphate synthetase heterodimer > large subunit (2); Amino acid metabolism > biosynthesis > glutamate family > glutamate-derived amino acids > arginine > carbamoyl phosphate synthetase heterodimer > small subunit (2)
